Organism: Mus musculus (translated from human by orthology)

Regulation collected from pathway and interaction resources:
Ar (Androgen receptor) regulates transcription of [this gene product] [HTRIdb; PMID 20610535]
Binding partners, no direction known: Cdc73 [HPRD, SPIKE; PMID 16169070]

Target: Pithd1
Identifier: Q8BWR2
Protein name: PITH domain-containing protein 1